# Pyruvate metabolism - Schistosoma mansoni
KEGG pathway smm00620
Organism: Schistosoma mansoni (Eukaryotes > Animals > other Protostomes > Flatworms)
Projected from a reference pathway through KEGG orthologs, so not all of it need apply to this organism.
Class: Metabolism > Carbohydrate metabolism

[Pyruvate oxidation, pyruvate => acetyl-CoA (module M00307, complete in this genome)]
1. Pyruvate + Thiamin diphosphate => 2-(alpha-Hydroxyethyl)thiamine diphosphate. Pyruvate + Thiamin diphosphate <=> 2-(alpha-Hydroxyethyl)thiamine diphosphate + CO2 (R00014, EC 1.2.4.1). Catalysed by pyruvate dehydrogenase E1 component subunit alpha: Smp_079920; pyruvate dehydrogenase E1 component subunit beta: Smp_002510.
2. 2-(alpha-Hydroxyethyl)thiamine diphosphate + Enzyme N6-(lipoyl)lysine <=> [Dihydrolipoyllysine-residue acetyltransferase] S-acetyldihydrolipoyllysine + Thiamin diphosphate (R03270, EC 1.2.4.1). Catalysed by pyruvate dehydrogenase E1 component subunit alpha: Smp_079920; pyruvate dehydrogenase E1 component subunit beta: Smp_002510.
3. [Dihydrolipoyllysine-residue acetyltransferase] S-acetyldihydrolipoyllysine <=> Acetyl-CoA + Enzyme N6-(dihydrolipoyl)lysine. Acetyl-CoA + Enzyme N6-(dihydrolipoyl)lysine <=> CoA + [Dihydrolipoyllysine-residue acetyltransferase] S-acetyldihydrolipoyllysine (R02569, EC 2.3.1.12). Catalysed by pyruvate dehydrogenase E2 component (dihydrolipoyllysine-residue acetyltransferase): Smp_212190.
* Alternative to steps 1-3: Pyruvate => Acetyl-CoA. Pyruvate + CoA + NAD+ <=> Acetyl-CoA + CO2 + NADH + H+ (R00209, EC 1.2.1.104). Catalysed by pyruvate dehydrogenase E1 component subunit alpha: Smp_079920; pyruvate dehydrogenase E1 component subunit beta: Smp_002510; dihydrolipoyl dehydrogenase: Smp_046740; pyruvate dehydrogenase E2 component (dihydrolipoyllysine-residue acetyltransferase): Smp_212190.
4. Enzyme N6-(dihydrolipoyl)lysine <=> Enzyme N6-(lipoyl)lysine. Enzyme N6-(dihydrolipoyl)lysine + NAD+ <=> Enzyme N6-(lipoyl)lysine + NADH + H+ (R07618, EC 1.8.1.4). Catalysed by dihydrolipoyl dehydrogenase: Smp_046740.

[Further reactions]
* (S)-Malate <=> Pyruvate + CO2. (S)-Malate + NADP+ <=> Pyruvate + CO2 + NADPH + H+ (R00216, EC 1.1.1.40). Catalysed by malate dehydrogenase (oxaloacetate-decarboxylating)(NADP+): Smp_134440.1.
* Oxaloacetate <=> (S)-Malate. (S)-Malate + NAD+ <=> Oxaloacetate + NADH + H+ (R00342, EC 1.1.1.37). Catalysed by malate dehydrogenase: Smp_035270.1; malate dehydrogenase: Smp_047370.
* Phosphoenolpyruvate => Pyruvate. ATP + Pyruvate <=> ADP + Phosphoenolpyruvate (R00200, EC 2.7.1.40). Catalysed by pyruvate kinase: Smp_065610.1, Smp_156360.
* Acetate <=> Acetyl adenylate. ATP + Acetate <=> Diphosphate + Acetyl adenylate (R00316, EC 6.2.1.1). Catalysed by acetyl-CoA synthetase: Smp_168520.
* Acetyl adenylate <=> Acetyl-CoA. Acetyl adenylate + CoA <=> AMP + Acetyl-CoA (R00236, EC 6.2.1.1). Catalysed by acetyl-CoA synthetase: Smp_168520.
* Acetyl-CoA => Acetoacetyl-CoA. 2 Acetyl-CoA <=> CoA + Acetoacetyl-CoA (R00238, EC 2.3.1.9). Catalysed by acetyl-CoA C-acetyltransferase: Smp_197330.
* Pyruvate => Oxaloacetate. ATP + Pyruvate + HCO3- <=> ADP + Orthophosphate + Oxaloacetate (R00344, EC 6.4.1.1). Catalysed by pyruvate carboxylase: Smp_141360.
* Acetyl-CoA => Malonyl-CoA. ATP + Acetyl-CoA + HCO3- <=> ADP + Orthophosphate + Malonyl-CoA (R00742, EC 6.4.1.2). Catalysed by acetyl-CoA carboxylase / biotin carboxylase 1: Smp_123710.
* Phosphoenolpyruvate => Pyruvate. Nucleoside triphosphate + Pyruvate <=> NDP + Phosphoenolpyruvate (R02320, EC 2.7.1.40). Catalysed by pyruvate kinase: Smp_065610.1, Smp_156360.
* Oxaloacetate <=> Phosphoenolpyruvate. GTP + Oxaloacetate <=> GDP + Phosphoenolpyruvate + CO2 (R00431, EC 4.1.1.32). Catalysed by phosphoenolpyruvate carboxykinase (GTP): Smp_005880.
* Oxaloacetate <=> Phosphoenolpyruvate. ITP + Oxaloacetate <=> IDP + Phosphoenolpyruvate + CO2 (R00726, EC 4.1.1.32). Catalysed by phosphoenolpyruvate carboxykinase (GTP): Smp_005880.
* (S)-Malate <=> Fumarate. (S)-Malate <=> Fumarate + H2O (R01082, EC 4.2.1.2). Catalysed by fumarate hydratase, class I: Smp_126020; fumarate hydratase, class II: Smp_158240.
* (S)-Lactate <=> Pyruvate. (S)-Lactate + NAD+ <=> Pyruvate + NADH + H+ (R00703, EC 1.1.1.27). Catalysed by L-lactate dehydrogenase: Smp_033040, Smp_038960, Smp_038950.
* Acetaldehyde <=> Acetate. Acetaldehyde + NAD+ + H2O <=> Acetate + NADH + H+ (R00710, EC 1.2.1.3). Catalysed by aldehyde dehydrogenase (NAD+): Smp_050390, Smp_022960, Smp_172730; aldehyde dehydrogenase family 9 member A1: Smp_210440.
* Ethanol <=> Acetaldehyde. Ethanol + NAD+ <=> Acetaldehyde + NADH + H+ (R00754, EC 1.1.1.1). Catalysed by S-(hydroxymethyl)glutathione dehydrogenase / alcohol dehydrogenase: Smp_044440.
* (R)-S-Lactoylglutathione => (R)-Lactate. (R)-S-Lactoylglutathione + H2O <=> Glutathione + (R)-Lactate (R01736, EC 3.1.2.6). Catalysed by hydroxyacylglutathione hydrolase: Smp_091010.

[Other genes on the map]
* Smp_066410: Pyruvate dehydrogenase protein X component,mitochondrial precursor (Dihydrolipoamide dehydrogenase-binding protein of pyruvate dehydrogenase complex) (Lipoyl-containing pyruvate dehydrogenase complex component X) (E3-binding protein) (E3BP) (proX),putative [K13997]

[Modules complete in this genome]
* Pyruvate oxidation, pyruvate => acetyl-CoA (M00307)
